Lelliottia_amnigena_S13_bc13_testmultiplegenomes (TheMEMOLab/SalmonMicrobialGenomeAtlas_SMGA): Vitamin B6 metabolism
Organism: Lelliottia amnigena
13 reactions and 19 genes.
The model file names no subsystems; reactions are grouped by the subsystem or pathway that their identifiers have in BiGG, VMH, KEGG or MetaCyc, so a group may be only a fragment of its pathway.

reaction | equation | compartment | EC | gene rule | PMID
R_rxn01249: Pyridoxine NADP plus 4 oxidoreductase | NADP+ + Pyridoxine ⇌ H+ + NADPH + Pyridoxal | cytosol | 1.1.1.65 | Lelliottia_amnigena_S13_bc13__testmultiplegenomes.RAST.CDS.1712 | -
R_rxn00124: ATP pyridoxal 5 phosphotransferase | ATP + Pyridoxal → H+ + ADP + Pyridoxal 5'-phosphate | cytosol | 2.7.1.35 | Lelliottia_amnigena_S13_bc13__testmultiplegenomes.RAST.CDS.159 or Lelliottia_amnigena_S13_bc13__testmultiplegenomes.RAST.CDS.1795 or Lelliottia_amnigena_S13_bc13__testmultiplegenomes.RAST.CDS.1794 | -
R_rxn00123: pyridoxal 5 phosphate phosphohydrolase | H2O + Pyridoxal 5'-phosphate → Phosphate + Pyridoxal | cytosol | 3.1.3.74 | (Lelliottia_amnigena_S13_bc13__testmultiplegenomes.RAST.CDS.2572 or Lelliottia_amnigena_S13_bc13__testmultiplegenomes.RAST.CDS.2571) or (Lelliottia_amnigena_S13_bc13__testmultiplegenomes.RAST.CDS.3806 or Lelliottia_amnigena_S13_bc13__testmultiplegenomes.RAST.CDS.4090) or (Lelliottia_amnigena_S13_bc13__testmultiplegenomes.RAST.CDS.2849 or Lelliottia_amnigena_S13_bc13__testmultiplegenomes.RAST.CDS.2848) | -
R_rxn01331: D erythrose 4 phosphate NAD plus oxidoreductase | H2O + NAD+ + D-Erythrose 4-phosphate → 2 H+ + NADH + 4-Phospho-D-erythronate | cytosol | 1.2.1.72 | Lelliottia_amnigena_S13_bc13__testmultiplegenomes.RAST.CDS.4840 | -
R_rxn02939: 4 phospho D erythronate NAD plus 2 oxidoreductase | NAD+ + 4-Phospho-D-erythronate ⇌ H+ + NADH + 2-Oxo-3-hydroxy-4-phosphobutanoate | cytosol | 1.1.1.290 | Lelliottia_amnigena_S13_bc13__testmultiplegenomes.RAST.CDS.216 or Lelliottia_amnigena_S13_bc13__testmultiplegenomes.RAST.CDS.215 | -
R_rxn03445: O Phospho 4 hydroxy L threonine 2 oxoglutarate aminotransferase | 2-Oxoglutarate + O-Phospho-4-hydroxy-L-threonine ⇌ L-Glutamate + 2-Oxo-3-hydroxy-4-phosphobutanoate | cytosol | 2.6.1.52 | Lelliottia_amnigena_S13_bc13__testmultiplegenomes.RAST.CDS.2299 | -
R_rxn01396: ATP pyridoxine 5 phosphotransferase | ATP + Pyridoxine → H+ + ADP + Pyridoxine 5'-phosphate | cytosol | 2.7.1.-, 2.7.1.35 | Lelliottia_amnigena_S13_bc13__testmultiplegenomes.RAST.CDS.1794 or Lelliottia_amnigena_S13_bc13__testmultiplegenomes.RAST.CDS.159 or Lelliottia_amnigena_S13_bc13__testmultiplegenomes.RAST.CDS.1795 | -
R_rxn00209: Pyridoxine 5 phosphate oxygen oxidoreductase | O2 + Pyridoxine 5'-phosphate → Hydrogen peroxide + Pyridoxal 5'-phosphate | cytosol | 1.4.3.5 | Lelliottia_amnigena_S13_bc13__testmultiplegenomes.RAST.CDS.1797 | -
R_rxn01807: ATP pyridoxal 5 phosphotransferase | ATP + Pyridoxamine → H+ + ADP + Pyridoxamine 5'-phosphate | cytosol | 2.7.1.35 | Lelliottia_amnigena_S13_bc13__testmultiplegenomes.RAST.CDS.1795 or Lelliottia_amnigena_S13_bc13__testmultiplegenomes.RAST.CDS.159 or Lelliottia_amnigena_S13_bc13__testmultiplegenomes.RAST.CDS.1794 | -
R_rxn00208: Pyridoxamine 5 phosphate oxygen oxidoreductase deaminating | H2O + O2 + Pyridoxamine 5'-phosphate → Ammonium + Hydrogen peroxide + Pyridoxal 5'-phosphate | cytosol | 1.4.3.5 | Lelliottia_amnigena_S13_bc13__testmultiplegenomes.RAST.CDS.1797 | -
R_rxn03446: O Phospho 4 hydroxy L threonine phospho lyase adding water | H2O + O-Phospho-4-hydroxy-L-threonine → Phosphate + 4-Hydroxy-L-threonine | cytosol | 4.2.3.1 | Lelliottia_amnigena_S13_bc13__testmultiplegenomes.RAST.CDS.3200 or Lelliottia_amnigena_S13_bc13__testmultiplegenomes.RAST.CDS.3201 | -
R_rxn03951: NAD dependent threonine 4 phosphate dehydrogenase | NAD+ + O-Phospho-4-hydroxy-L-threonine ⇌ H+ + NADH + amopbut_L | cytosol | 1.1.1.262 | Lelliottia_amnigena_S13_bc13__testmultiplegenomes.RAST.CDS.3162 | -
R_rxn04070: pyridoxine 5 phosphate synthase | 1-deoxy-D-xylulose 5-phosphate + 3a2opp → 2 H2O + H+ + Phosphate + Pyridoxine 5'-phosphate | cytosol | 2.6.99.2 | Lelliottia_amnigena_S13_bc13__testmultiplegenomes.RAST.CDS.36 | -

Genes: Lelliottia_amnigena_S13_bc13__testmultiplegenomes.RAST.CDS.2572, Lelliottia_amnigena_S13_bc13__testmultiplegenomes.RAST.CDS.2571, Lelliottia_amnigena_S13_bc13__testmultiplegenomes.RAST.CDS.3806, Lelliottia_amnigena_S13_bc13__testmultiplegenomes.RAST.CDS.4090, Lelliottia_amnigena_S13_bc13__testmultiplegenomes.RAST.CDS.2849, Lelliottia_amnigena_S13_bc13__testmultiplegenomes.RAST.CDS.2848, Lelliottia_amnigena_S13_bc13__testmultiplegenomes.RAST.CDS.159, Lelliottia_amnigena_S13_bc13__testmultiplegenomes.RAST.CDS.1795, Lelliottia_amnigena_S13_bc13__testmultiplegenomes.RAST.CDS.1794, Lelliottia_amnigena_S13_bc13__testmultiplegenomes.RAST.CDS.1797, Lelliottia_amnigena_S13_bc13__testmultiplegenomes.RAST.CDS.1712, Lelliottia_amnigena_S13_bc13__testmultiplegenomes.RAST.CDS.4840, Lelliottia_amnigena_S13_bc13__testmultiplegenomes.RAST.CDS.216, Lelliottia_amnigena_S13_bc13__testmultiplegenomes.RAST.CDS.215, Lelliottia_amnigena_S13_bc13__testmultiplegenomes.RAST.CDS.2299, Lelliottia_amnigena_S13_bc13__testmultiplegenomes.RAST.CDS.3200, Lelliottia_amnigena_S13_bc13__testmultiplegenomes.RAST.CDS.3201, Lelliottia_amnigena_S13_bc13__testmultiplegenomes.RAST.CDS.3162, Lelliottia_amnigena_S13_bc13__testmultiplegenomes.RAST.CDS.36